AGORA2 Paenibacillus daejeonensis DSM 15491: Biotin metabolism
Organism: Paenibacillus daejeonensis DSM 15491
12 reactions and 7 genes.
Reactions are grouped by the subsystem they have in other AGORA2 strains.

1. biotin-[acetyl-CoA-carboxylase] ligase, irreversible, EC 6.2.1.11, 6.3.4.9, 6.3.4.10, 6.3.4.11, 6.3.4.15
   Biotinyl-5-AMP + Diphosphate -> ATP + Biotin + H+  (cytoplasm)
   Genes: g.29647.CDS.4682

2. biotin-carboxyl-carrier-protein:carbon-dioxide ligase (ADP-forming)
   Holocarboxylase (biotin covalent bound to Lys residue of apoC) + ATP + Bicarbonate -> ADP + Carboxybiotin-carboxyl-carrier protein + H+ + phosphate  (cytoplasm)
   Genes: g.29647.CDS.4682 and g.29647.CDS.4682 and g.29647.CDS.4825 and g.29647.CDS.4656

3. Biotinidase (Biotin), EC 3.5.1.12
   Biocytin + H2O -> Biotin + L-lysine  (cytoplasm)
   Genes: g.29647.CDS.729 or g.29647.CDS.3332

4. Malonyl-CoA methyltransferase BioC, EC 2.1.1.197
   S-Adenosyl-L-methionine + Malonyl-CoA -> S-Adenosyl-L-homocysteine + Malonyl-CoA methyl ester  (cytoplasm)
   Genes: 1122917.3.4357_3.peg

5. Malonyl-CoA condensation catalyzed by FabH
   H+ + Malonyl-[acyl-carrier protein] + Malonyl-CoA methyl ester -> 3-ketoglutaryl-ACP methyl ester + CO2 + CoA  (cytoplasm)
   Genes: 1122917.3.peg.4357

6. 3-ketoacyl-ACP-reductase (FabG)
   3-ketoglutaryl-ACP methyl ester + H+ + NADPH -> 3-hydroxyglutaryl-ACP methyl ester + NADP+  (cytoplasm)
   Genes: 1122917.3.peg.4357

7. 3-hydroxyacyl-ACP-dehydratase (FabZ)
   3-hydroxyglutaryl-ACP methyl ester -> Enoylglutaryl-ACP methyl ester + H2O  (cytoplasm)
   Genes: 1122917.3.peg.4357

8. Enoyl-ACP-reductase (FabI)
   Enoylglutaryl-ACP methyl ester + H+ + NADPH -> Glutaryl-ACP methyl ester + NADP+  (cytoplasm)
   Genes: 1122917.3.peg.4357

9. Glutaryl-ACP condensation catalyzed by FabB or FabF
   Glutaryl-ACP methyl ester + H+ + Malonyl-[acyl-carrier protein] -> 3-ketopimeloyl-ACP methyl ester + acyl carrier protein + CO2  (cytoplasm)
   Genes: 1122917.3.peg.4357

10. 3-ketoacyl-ACP-reductase (FabG)
   3-ketopimeloyl-ACP methyl ester + H+ + NADPH -> 3-hydroxypimeloyl-ACP methyl ester + NADP+  (cytoplasm)
   Genes: 1122917.3.peg.4357

11. 3-hydroxyacyl-ACP-dehydratase (FabZ)
   3-hydroxypimeloyl-ACP methyl ester -> Enoylpimeloyl-ACP methyl ester + H2O  (cytoplasm)
   Genes: 1122917.3.peg.4357

12. Enoyl-ACP-reductase (FabI)
   Enoylpimeloyl-ACP methyl ester + H+ + NADPH -> NADP+ + Pimeloyl-ACP methyl ester  (cytoplasm)
   Genes: 1122917.3.peg.4357

Genes: 1122917.3.peg.4357, g.29647.CDS.4682, g.29647.CDS.4825, g.29647.CDS.4656, g.29647.CDS.729, g.29647.CDS.3332, 1122917.3.4357_3.peg